MapMan bin: Protein homeostasis > ubiquitin-proteasome system > 26S proteasome > 20S core particle > alpha-type components > component alpha type-3
Species: Brachypodium distachyon
Database: MapMan bin assignment (PLAZA 5.0)
Identifier: 19.2.5.1.1.3
Parent bin: Protein homeostasis > ubiquitin-proteasome system > 26S proteasome > 20S core particle > alpha-type components

Genes assigned to this bin (2):
- LOC100836430 (proteasome subunit alpha type-4-1)
- LOC100845272 (proteasome subunit alpha type-4-1)
